Organism: [Clostridium] ultunense Esp. Proteins placed by automatic annotation (unreviewed entries).

Sub-pathway: prephenate from chorismate
Step 1 of 1: chorismate mutase (EC 5.4.99.5). Genes: aroH (CUESP1_1751, M1YQ56)
  chorismate = prephenate [RHEA:13897]

Pathway: prephenate biosynthesis (metabolic intermediate biosynthesis) in [Clostridium] ultunense Esp.
